L-cysteine biosynthesis in Lachancea meyersii CBS 8951

Class: Amino-acid biosynthesis. Proteins placed by automatic annotation (unreviewed entries).

Sub-pathway: L-cysteine from L-homocysteine and L-serine
Step 1 of 2: cystathionine beta-synthase (EC 4.2.1.22). Genes: LAME_0A04962G (A0A1G4IQ24)
  L-homocysteine + L-serine = L,L-cystathionine + H2O [RHEA:10112]
